Others in Bacteroides oleiciplenus YIT 12058
Subsystem of AGORA2 Bacteroides oleiciplenus YIT 12058, a genome-scale metabolic model of Bacteroides oleiciplenus YIT 12058, version 2.01. It holds 3 reactions and 3 genes.

1. oxamate transcarbamoylase (OXAMTC), EC 2.1.3.5
   Oxalureate + hydrogenphosphate => Carbamoyl phosphate + Oxamate  (cytosol)
   Genes: g.27474.CDS.2687

2. NADPH protein-disulfide oxidoreductase (PRODTHLOX)
   Nicotinamide adenine dinucleotide phosphate + Protein dithiol <=> proton + Nicotinamide adenine dinucleotide phosphate - reduced + Protein disulfide  (cytosol)
   Genes: g.27474.CDS.3148

3. Peptide-methionine thioredoxin-disulfide S-oxidoreductase (TRDOXOX)
   Water + Peptide-L-methionine + Oxidized thioredoxin <=> Peptide-L-methionine (R)-S-oxide + Reduced thioredoxin  (cytosol)
   Genes: g.27474.CDS.3842

Genes: g.27474.CDS.2687, g.27474.CDS.3148, g.27474.CDS.3842